Organism: Citrus clementina
Source: MapMan bin assignment (PLAZA 5.0)

Genes assigned to this bin (1):
- LOC18055781 (NADPH:adrenodoxin oxidoreductase, mitochondrial)

MapMan bin: Coenzyme metabolism > iron-sulfur cluster assembly machinery > mitochondrial ISC system > assembly phase > adrenodoxin oxidoreductase
Identifier: 7.11.2.1.6
Parent bin: Coenzyme metabolism > iron-sulfur cluster assembly machinery > mitochondrial ISC system > assembly phase
